Streptomyces seoulensis KCTC 9819
=================================

Carbohydrate-active enzymes of this genome, by CAZy family (locus or protein name [GenBank protein]).
Taxonomy ID: 73044
Lineage: cellular organisms; Bacteria; Bacillati; Actinomycetota; Actinomycetes; Kitasatosporales; Streptomycetaceae; Streptomyces
Glycoside Hydrolases (GH) in 103 proteins; GlycosylTransferases (GT) in 53 proteins; Polysaccharide Lyases (PL) in 1 proteins; Carbohydrate Esterases (CE) in 7 proteins; Auxiliary Activitys (AA) in 3 proteins; Carbohydrate-Binding Modules (CBM) in 47 proteins

GH1 (3): D0Z67_24300 [QBJ93097.1]; D0Z67_10350 [QBJ90670.1]; D0Z67_09065 [QBJ90443.1]
GH2 (2): D0Z67_28885 [QBJ94415.1]; D0Z67_00815 [QBJ93926.1]
GH3 (3): D0Z67_17470 [QBJ91898.1]; D0Z67_10135 [QBJ90633.1]; D0Z67_19600 [QBJ92276.1]
GH4 (2): D0Z67_09690 [QBJ90555.1]; D0Z67_24430 [QBJ93122.1]
GH5 (1): D0Z67_28285 [QBJ93783.1]
GH5+CBM2 (1): D0Z67_27285 [QBJ93613.1]
GH6 (1): D0Z67_10515 [QBJ90695.1]
GH6+CBM3 (1): D0Z67_26980 [QBJ93559.1]
GH12 (1): D0Z67_26985 [QBJ93560.1]
GH13 (9): D0Z67_20370 [QBJ92414.1]; D0Z67_07960 [QBJ90249.1]; D0Z67_00520 [QBJ88956.1]; D0Z67_20365 (TreS) [QBJ92413.1]; D0Z67_07965 [QBJ90250.1]; D0Z67_23200 (TreY) [QBJ92902.1]; D0Z67_15200 [QBJ91500.1]; D0Z67_24490 [QBJ93132.1]; D0Z67_00525 (TreS) [QBJ88957.1]
GH13+CBM41+CBM41+CBM48+GH13 (1): D0Z67_07955 (PulA) [QBJ90248.1]
GH15 (3): D0Z67_27945 [QBJ93724.1]; D0Z67_05765 [QBJ89859.1]; D0Z67_06090 [QBJ89916.1]
GH16 (2): D0Z67_28740 [QBJ93862.1]; D0Z67_00305 [QBJ88921.1]
GH16+CBM13 (1): D0Z67_27625 [QBJ93667.1]
GH16+CBM6 (1): D0Z67_24410 [QBJ93118.1]
GH18+CBM5 (1): D0Z67_28095 [QBJ93750.1]
GH20 (3): D0Z67_10275 [QBJ94095.1]; D0Z67_18015 [QBJ91996.1]; D0Z67_10840 [QBJ90750.1]
GH23 (1): D0Z67_13550 [QBJ91222.1]
GH25 (4): D0Z67_06165 [QBJ94027.1]; D0Z67_28610 [QBJ94409.1]; D0Z67_20460 [QBJ92431.1]; D0Z67_19820 [QBJ92316.1]
GH27+CBM51 (1): D0Z67_02265 [QBJ89247.1]
GH30+CBM13 (1): D0Z67_20745 [QBJ94273.1]
GH31 (1): D0Z67_03880 [QBJ89525.1]
GH32+CBM38+CBM38+CBM38+GH32 (1): D0Z67_28950 (fragment) [QBJ93899.1]
GH35 (1): D0Z67_08640 [QBJ90373.1]
GH36 (1): D0Z67_26430 [QBJ94366.1]
GH39 (1): D0Z67_05570 [QBJ89823.1]
GH42 (1): D0Z67_26425 [QBJ93466.1]
GH43 (1): D0Z67_02085 [QBJ89218.1]
GH54+CBM13+CBM13 (1): D0Z67_28575 [QBJ93832.1]
GH63 (1): D0Z67_08870 [QBJ90410.1]
GH64 (2): D0Z67_00445 [QBJ88944.1]; D0Z67_00300 [QBJ88920.1]
GH65 (1): D0Z67_27930 [QBJ93721.1]
GH75 (2): D0Z67_24225 [QBJ93083.1]; D0Z67_01480 [QBJ89114.1]
GH76 (1): D0Z67_28915 [QBJ93892.1]
GH77 (1): D0Z67_09645 (MalQ) [QBJ90546.1]
GH87+CBM32 (2): D0Z67_27015 [QBJ93566.1]; D0Z67_24495 [QBJ93133.1]
GH92 (3): D0Z67_26125 [QBJ93411.1]; D0Z67_12745 [QBJ91082.1]; D0Z67_23505 [QBJ92958.1]
GH92+CBM13 (1): D0Z67_02770 [QBJ89338.1]
GH114 (1): D0Z67_27680 [QBJ93677.1]
GH158+CBM32 (1): D0Z67_12930 [QBJ91112.1]
GH171 (2): D0Z67_26610 [QBJ93498.1]; D0Z67_05410 [QBJ89796.1]
GH176 (1): D0Z67_08875 [QBJ90411.1]
GH178 (1): D0Z67_08285 [QBJ90308.1]
GH184 (1): D0Z67_19095 [QBJ94243.1]
GHnc (7): D0Z67_19295 [QBJ92225.1]; D0Z67_10015 [QBJ90609.1]; D0Z67_08325 [QBJ90316.1]; D0Z67_18680 [QBJ92115.1]; D0Z67_16895 [QBJ91794.1]; D0Z67_06820 [QBJ90049.1]; D0Z67_05925 [QBJ89884.1]
GHnc+CBM50 (3): D0Z67_26100 [QBJ93408.1]; D0Z67_05670 [QBJ89840.1]; D0Z67_11580 [QBJ90880.1]
GT1 (1): D0Z67_23240 (MgT) [QBJ92910.1]
GT2 (17): D0Z67_26690 [QBJ93513.1]; D0Z67_05550 [QBJ89819.1]; D0Z67_09375 [QBJ90496.1]; D0Z67_15235 [QBJ91506.1]; D0Z67_22945 [QBJ92856.1]; D0Z67_04050 [QBJ89555.1]; D0Z67_10505 [QBJ90693.1]; D0Z67_11045 [QBJ90786.1]; D0Z67_11020 [QBJ90783.1]; D0Z67_10995 [QBJ90779.1]; D0Z67_09380 [QBJ90497.1]; D0Z67_18090 [QBJ92008.1]; D0Z67_14090 [QBJ91307.1]; D0Z67_02150 [QBJ89227.1]; D0Z67_10990 [QBJ90778.1]; D0Z67_11295 [QBJ90827.1]; D0Z67_10985 [QBJ90777.1]
GT4 (13): D0Z67_09385 [QBJ94081.1]; D0Z67_28275 [QBJ93782.1]; D0Z67_26115 (GlgA) [QBJ93409.1]; D0Z67_05780 [QBJ89862.1]; D0Z67_08295 [QBJ90310.1]; D0Z67_09975 [QBJ90603.1]; D0Z67_07515 [QBJ90171.1]; D0Z67_13270 (MshA) [QBJ91170.1]; D0Z67_10000 [QBJ90607.1]; D0Z67_22475 [QBJ92776.1]; D0Z67_04505 [QBJ89641.1]; D0Z67_24330 [QBJ93102.1]; D0Z67_19280 [QBJ92223.1]
GT20 (1): D0Z67_12965 [QBJ91119.1]
GT28 (1): D0Z67_07250 (MurG) [QBJ90122.1]
GT35 (1): D0Z67_20375 [QBJ92415.1]
GT39 (1): D0Z67_11870 [QBJ90935.1]
GT51 (5): D0Z67_10645 [QBJ94106.1]; D0Z67_14500 [QBJ94166.1]; D0Z67_01650 [QBJ93944.1]; D0Z67_18720 [QBJ92122.1]; D0Z67_15800 [QBJ91606.1]
GT81 (1): D0Z67_12960 [QBJ91118.1]
GT87 (1): D0Z67_08340 [QBJ90318.1]
GT119 (4): D0Z67_07255 (FtsW) [QBJ90123.1]; D0Z67_09455 (RodA) [QBJ90510.1]; D0Z67_14760 [QBJ91422.1]; D0Z67_19885 [QBJ92328.1]
GT121 (1): D0Z67_09985 [QBJ90604.1]
GTnc (5): D0Z67_11040 [QBJ94113.1]; D0Z67_05555 [QBJ89820.1]; D0Z67_05655 [QBJ89837.1]; D0Z67_11235 [QBJ90815.1]; D0Z67_24785 [QBJ93185.1]
PL7 (1): D0Z67_28090 [QBJ93749.1]
CE4 (2): D0Z67_26210 [QBJ93428.1]; D0Z67_15270 [QBJ91513.1]
CE4+GT2 (1): D0Z67_10895 [QBJ90760.1]
CE9 (1): D0Z67_12995 (NagA) [QBJ94146.1]
CE14 (3): D0Z67_18445 (McA) [QBJ92073.1]; D0Z67_17915 [QBJ91977.1]; D0Z67_19030 (MshB) [QBJ92177.1]
AA10 (3): D0Z67_05610 [QBJ89829.1]; D0Z67_23150 [QBJ92893.1]; D0Z67_10485 [QBJ90690.1]
CBM2 (1): D0Z67_23360 [QBJ92933.1]
CBM2+GH18 (2): D0Z67_20045 [QBJ92356.1]; D0Z67_10355 [QBJ90671.1]
CBM6 (1): D0Z67_00145 [QBJ88892.1]
CBM11+GH3 (1): D0Z67_20750 [QBJ92480.1]
CBM12+GH19 (1): D0Z67_02890 [QBJ89359.1]
CBM13+GH18 (1): D0Z67_01145 [QBJ89063.1]
CBM13+GH55 (1): D0Z67_01150 [QBJ89064.1]
CBM16+GH18 (3): D0Z67_21365 [QBJ94284.1]; D0Z67_18575 [QBJ92097.1]; D0Z67_24435 [QBJ93123.1]
CBM32+CBM32+CBM32+GH87 (1): D0Z67_12575 [QBJ91054.1]
CBM32+CBM32+GH16 (1): D0Z67_24305 [QBJ93098.1]
CBM32+GH55 (1): D0Z67_28105 [QBJ93752.1]
CBM35 (1): D0Z67_13005 [QBJ91126.1]
CBM35+CBM35+GH31 (1): D0Z67_28920 [QBJ93893.1]
CBM48+GH13 (6): D0Z67_20355 (GlgB) [QBJ92411.1]; D0Z67_20420 (GlgX) [QBJ92424.1]; D0Z67_23205 (GlgX) [QBJ92903.1]; D0Z67_00505 (GlgX) [QBJ88953.1]; D0Z67_00535 (GlgB) [QBJ88959.1]; D0Z67_23185 (TreZ) [QBJ92900.1]
CBM50 (2): D0Z67_11585 [QBJ90881.1]; D0Z67_02830 [QBJ89348.1]
CBM67+GH78 (1): D0Z67_02030 [QBJ89211.1]
CBMnc (3): D0Z67_28880 [QBJ93886.1]; D0Z67_27685 [QBJ94387.1]; D0Z67_27730 [QBJ93686.1]
CBMnc+GH92 (1): D0Z67_22875 [QBJ92842.1]